One subsystem of Corynebacterium-Pseudopelargi (paromita98/RECONSTRUCTION-OF-GENOME-SCALE-METABOLIC-MODEL), a genome-scale metabolic model of Corynebacterium pseudopelargi: 5 reactions and 1 gene.

1. alpha-D-Glucose 1-phosphate 1,6-phosphomutase, EC 5.4.2.2, 2.7.5.1
   Glucose-1-phosphate ⇌ D-glucose-6-phosphate  (cytosol)
   Genes: NZ_CP033898_1_1819959_1818619

2. D-Ribose 1,5-phosphomutase, EC 5.4.2.2, 2.7.5.1
   Ribose 1-phosphate ⇌ ribose-5-phosphate  (cytosol)
   Genes: NZ_CP033898_1_1819959_1818619

3. alpha-D-Hexose 1-phosphate 1,6-phosphomutase, EC 5.4.2.2, 2.7.5.1
   alpha-D-Hexose 1-phosphate ⇌ alpha-D-Hexose 6-phosphate  (cytosol)
   Genes: NZ_CP033898_1_1819959_1818619

4. alpha-D-glucose 1,6-phosphomutase, EC 5.4.2.2, 2.7.5.1
   Glucose-1-phosphate ⇌ beta-D-Glucose 6-phosphate  (cytosol)
   Genes: NZ_CP033898_1_1819959_1818619

5. D-Ribose 1,5-phosphomutase, EC 5.4.2.2, 2.7.5.1
   Ribose 1-phosphate ⇌ alpha-D-Ribose 5-phosphate  (cytosol)
   Genes: NZ_CP033898_1_1819959_1818619

Subsystem: CDP-6-deoxy-D-gulose biosynthesis